Organism: Anaerococcus octavius. Proteins placed by automatic annotation (unreviewed entries).

Member: fructose-bisphosphatase (EC 3.1.3.11). Genes: fbp (CYJ34_04960, A0A2I1M8U6)
  beta-D-fructose 1,6-bisphosphate + H2O = beta-D-fructose 6-phosphate + phosphate [RHEA:11064]
Member: glucose-6-phosphate isomerase (EC 5.3.1.9). Genes: pgi (CYJ34_01990, A0A2I1MBJ3)
  alpha-D-glucose 6-phosphate = beta-D-fructose 6-phosphate [RHEA:11816]
Member: triose-phosphate isomerase (EC 5.3.1.1). Genes: tpiA (CYJ34_03420, A0A2I1M9Q7), CYJ34_01915 (A0A2I1MBJ1)
  D-glyceraldehyde 3-phosphate = dihydroxyacetone phosphate [RHEA:18585]
Member: L-serine ammonia-lyase (EC 4.3.1.17). Genes: sdaAB (CYJ34_08225, A0A2I1M551)
  L-serine = pyruvate + NH4(+) [RHEA:19169]

Pathway: gluconeogenesis (carbohydrate biosynthesis) in Anaerococcus octavius.
